7,8-dihydroneopterin triphosphate biosynthesis in Kribbella antibiotica

Class: Cofactor biosynthesis. Proteins placed by automatic annotation (unreviewed entries).

Sub-pathway: 7,8-dihydroneopterin triphosphate from GTP
Step 1 of 1: GTP cyclohydrolase I (EC 3.5.4.16). Genes: folE (E1263_28415, A0A4R4Z4G7), folE (E1263_01585, A0A4R4ZV26)
  GTP + H2O = 7,8-dihydroneopterin 3'-triphosphate + formate + H(+) [RHEA:17473]
